Organism: Paraburkholderia sprentiae WSM5005. Proteins placed by automatic annotation (unreviewed entries).

Sub-pathway: (R)-pantoate from 3-methyl-2-oxobutanoate
Step 1 of 2: 3-methyl-2-oxobutanoate hydroxymethyltransferase (EC 2.1.2.11). Genes: panB (BJG93_10360, A0A1I9YHG8)
  (6R)-5,10-methylene-5,6,7,8-tetrahydrofolate + 3-methyl-2-oxobutanoate + H2O = 2-dehydropantoate + (6S)-5,6,7,8-tetrahydrofolate [RHEA:11824]
Step 2 of 2: 2-dehydropantoate 2-reductase (EC 1.1.1.169). Genes: BJG93_18700 (A0A1I9YMI4), panE (BJG93_23620, A0A1I9YQP2), BJG93_26275 (A0A1I9YRH4), BJG93_34305 (A0A1I9YWU3)
  (R)-pantoate + NADP(+) = 2-dehydropantoate + NADPH + H(+) [RHEA:16233]

Sub-pathway: beta-alanine from L-aspartate
Step 1 of 1: aspartate 1-decarboxylase (EC 4.1.1.11). Genes: panD (BJG93_09100, A0A1I9YGT9)
  L-aspartate + H(+) = beta-alanine + CO2 [RHEA:19497]

Sub-pathway: (R)-pantothenate from (R)-pantoate and beta-alanine
Step 1 of 1: pantoate--beta-alanine ligase (AMP-forming) (EC 6.3.2.1). Genes: panC (BJG93_09095, A0A1I9YL19), panC (BJG93_29520, A0A1I9YTV0)
  (R)-pantoate + beta-alanine + ATP = (R)-pantothenate + AMP + diphosphate + H(+) [RHEA:10912]

Pathway: (R)-pantothenate biosynthesis (cofactor biosynthesis) in Paraburkholderia sprentiae WSM5005.
